Organism: Haloferax denitrificans ATCC 35960. Proteins placed by automatic annotation (unreviewed entries).

Sub-pathway: L-glutamate from L-proline
Step 1 of 2: proline dehydrogenase (EC 1.5.5.2). Genes: C438_16825 (M0IVR8), C438_09267 (M0JED3)
  L-proline + a quinone = (S)-1-pyrroline-5-carboxylate + a quinol + H(+) [RHEA:23784]

Pathway: L-proline degradation into L-glutamate (amino-acid degradation) in Haloferax denitrificans ATCC 35960.
